EMBL GEMs Ruegeria conchae TW15: Histidine metabolism
Organism: Ruegeria conchae TW15
16 reactions and 20 genes.
The model file names no subsystems; reactions are grouped by the subsystem or pathway that their identifiers have in BiGG, VMH, KEGG or MetaCyc, so a group may be only a fragment of its pathway.

1. Allantoate amidinohydrolase  reversible (ALLTAHr), EC 3.5.3.4
   Allantoate + H2O <=> (-)-Ureidoglycolate + Urea  (cytosol)
   Genes: WP_010438688.1

2. Phosphoribosylpyrophosphate synthetase (PRPPS), EC 2.7.6.1
   ATP + Alpha-D-Ribose 5-phosphate <=> AMP + H+ + 5-Phospho-alpha-D-ribose 1-diphosphate  (cytosol)
   Genes: WP_010441767.1

3. ATP phosphoribosyltransferase (ATPPRT), EC 2.4.2.17
   ATP + 5-Phospho-alpha-D-ribose 1-diphosphate => Diphosphate + 1-(5-Phosphoribosyl)-ATP  (cytosol)
   Genes: WP_010443291.1

4. Phosphoribosyl-ATP pyrophosphatase (PRATPP), EC 3.6.1.31
   H2O + 1-(5-Phosphoribosyl)-ATP => H+ + Diphosphate + 1-(5-Phosphoribosyl)-AMP  (cytosol)
   Genes: WP_010440005.1 or WP_010442620.1

5. Phosphoribosyl-AMP cyclohydrolase (PRAMPC), EC 3.5.4.19
   H2O + 1-(5-Phosphoribosyl)-AMP => 1-(5-Phosphoribosyl)-5-[(5-phosphoribosylamino)methylideneamino]imidazole-4-carboxamide  (cytosol)
   Genes: WP_010440005.1

6. 1-(5-phosphoribosyl)-5-[(5-phosphoribosylamino)methylideneamino)imidazole-4-carboxamide isomerase (PRMICI), EC 5.3.1.16
   1-(5-Phosphoribosyl)-5-[(5-phosphoribosylamino)methylideneamino]imidazole-4-carboxamide <=> 5-[(5-phospho-1-deoxyribulos-1-ylamino)methylideneamino]-1-(5-phosphoribosyl)imidazole-4-carboxamide  (cytosol)
   Genes: WP_010442089.1 or WP_010442616.1

7. Imidazole-glycerol-3-phosphate synthase (IG3PS), EC 4.1.3.-
   L-Glutamine + 5-[(5-phospho-1-deoxyribulos-1-ylamino)methylideneamino]-1-(5-phosphoribosyl)imidazole-4-carboxamide => 5-Amino-1-(5-Phospho-D-ribosyl)imidazole-4-carboxamide + D-erythro-1-(Imidazol-4-yl)glycerol 3-phosphate + L-Glutamate + H+  (cytosol)
   Genes: WP_010442614.1 and WP_010442619.1

8. Imidazoleglycerol-phosphate dehydratase (IGPDH), EC 4.2.1.19
   D-erythro-1-(Imidazol-4-yl)glycerol 3-phosphate => H2O + 3-(Imidazol-4-yl)-2-oxopropyl phosphate  (cytosol)
   Genes: WP_010442613.1

9. Histidinol-phosphate transaminase (HSTPT), EC 2.6.1.9
   L-Glutamate + 3-(Imidazol-4-yl)-2-oxopropyl phosphate => 2-Oxoglutarate + L-Histidinol phosphate  (cytosol)
   Genes: WP_010441749.1

10. Histidinol-phosphatase (HISTP), EC 3.1.3.15
   H2O + L-Histidinol phosphate => L-Histidinol + Phosphate  (cytosol)
   Genes: WP_010441847.1

11. Histidinol dehydrogenase (HISTD), EC 1.1.1.23
   H2O + L-Histidinol + 2 NAD+ => 3 H+ + L-Histidine + 2 NADH  (cytosol)
   Genes: WP_010441090.1 or WP_010441973.1 or WP_010442388.1

12. Histidase r (HISDr), EC 4.3.1.3
   L-Histidine => Ammonium + Urocanate  (cytosol)
   Genes: WP_010440654.1

13. Urocanase (URCN), EC 4.2.1.49
   H2O + Urocanate => 4-Imidazolone-5-propanoate  (cytosol)
   Genes: WP_010440659.1

14. Imidazolonepropionase (IZPN), EC 3.5.2.7
   H2O + 4-Imidazolone-5-propanoate => H+ + N-Formimidoyl-L-glutamate  (cytosol)
   Genes: WP_010440652.1

15. FORGLUIH, EC 3.5.3.13
   2 H+ + H2O + N-Formimidoyl-L-glutamate => Ammonia + N-Formyl-L-glutamate  (cytosol)
   Genes: WP_010440650.1

16. N-Formyl-L-glutamate amidohydrolase (NFORGLUAH), EC 3.5.1.68
   H2O + N-Formyl-L-glutamate => Formate + L-Glutamate + 2 H+  (cytosol)
   Genes: WP_010440656.1

Genes: WP_010438688.1, WP_010443291.1, WP_010440650.1, WP_010440654.1, WP_010441090.1, WP_010441973.1, WP_010442388.1, WP_010441847.1, WP_010441749.1, WP_010442614.1, WP_010442619.1, WP_010442613.1, WP_010440652.1, WP_010440656.1, WP_010440005.1, WP_010442620.1, WP_010442089.1, WP_010442616.1, WP_010441767.1, WP_010440659.1